Target: A0A8I6AIC3
Organism: Rattus norvegicus (translated from human by orthology)
Identifier: A0A8I6AIC3

Regulation collected from pathway and interaction resources:
A0A0G2JSI8 regulates transcription of A0A8I6AIC3 [HTRIdb; PMID 20610535]
Foxp3 regulates transcription of A0A8I6AIC3 [HTRIdb; PMID 20554955]
Binding partners, no direction known: Dazap2 [HPRD, SPIKE; PMID 16189514, 16713569]